One subsystem of EMBL GEMs Legionella fairfieldensis ATCC 49588, a genome-scale metabolic model of Legionella fairfieldensis ATCC 49588: 11 reactions and 11 genes.
The model file names no subsystems; reactions are grouped by the subsystem or pathway that their identifiers have in BiGG, VMH, KEGG or MetaCyc, so a group may be only a fragment of its pathway.

reaction | equation | compartment | EC | gene rule | PMID
Aspartate kinase | L-Aspartate + ATP <-> 4-Phospho-L-aspartate + ADP | cytosol | 2.7.2.4 | WP_028387794.1 or WP_028388433.1 | -
Aspartate-semialdehyde dehydrogenase | L-Aspartate 4-semialdehyde + Nicotinamide adenine dinucleotide phosphate + Phosphate <-> 4-Phospho-L-aspartate + H+ + Nicotinamide adenine dinucleotide phosphate - reduced | cytosol | 1.2.1.11 | WP_028388299.1 | -
L-allo-threonine dehydrogenase | L-Allo-threonine + Nicotinamide adenine dinucleotide phosphate <-> L-2-Amino-3-oxobutanoate + H+ + Nicotinamide adenine dinucleotide phosphate - reduced | cytosol | 1.1.1.381 | WP_028387931.1 | -
Homoserine dehydrogenase (NADPH) | L-Homoserine + Nicotinamide adenine dinucleotide phosphate <-> L-Aspartate 4-semialdehyde + H+ + Nicotinamide adenine dinucleotide phosphate - reduced | cytosol | 1.1.1.3 | WP_028387794.1 | -
Dihydrodipicolinate synthase | L-Aspartate 4-semialdehyde + Pyruvate -> 2,3-Dihydrodipicolinate + H+ + 2 H2O | cytosol | - | WP_028387740.1 | -
Dihydrodipicolinate reductase (NADPH) | 2,3-Dihydrodipicolinate + H+ + Nicotinamide adenine dinucleotide phosphate - reduced -> Nicotinamide adenine dinucleotide phosphate + 2,3,4,5-Tetrahydrodipicolinate | cytosol | 1.3.1.26 | WP_028389432.1 | -
Tetrahydrodipicolinate succinylase | H2O + Succinyl-CoA + 2,3,4,5-Tetrahydrodipicolinate -> Coenzyme A + N-Succinyl-2-L-amino-6-oxoheptanedioate | cytosol | 2.3.1.117 | WP_028387550.1 or WP_028388457.1 | -
Succinyldiaminopimelate transaminase | 2-Oxoglutarate + N-Succinyl-LL-2,6-diaminoheptanedioate <-> L-Glutamate + N-Succinyl-2-L-amino-6-oxoheptanedioate | cytosol | 2.6.1.17 | - | -
Succinyl-diaminopimelate desuccinylase | H2O + N-Succinyl-LL-2,6-diaminoheptanedioate -> LL-2,6-Diaminoheptanedioate + Succinate | cytosol | 3.5.1.18 | WP_028388458.1 or WP_028389077.1 | -
Diaminopimelate epimerase | LL-2,6-Diaminoheptanedioate <-> Meso-2,6-Diaminoheptanedioate | cytosol | 5.1.1.7 | WP_028388550.1 | -
Diaminopimelate decarboxylase | Meso-2,6-Diaminoheptanedioate + H+ -> CO2 + L-Lysine | cytosol | 4.1.1.20 | WP_028387794.1 | -

Subsystem: Threonine and Lysine Metabolism